# Achn251771 targets

Organism: Actinidia chinensis
Source: PlantRegMap
Method: promoter scan with the factor's binding motif, no further support

Genes with the motif in their promoter (464):
Achn000041, Achn000201, Achn000781, Achn001861, Achn002801, Achn004281, Achn004591, Achn005311, Achn005871, Achn005971, Achn006241, Achn006271, Achn006571, Achn006751, Achn006801, Achn007091, Achn009401, Achn011201, Achn012901, Achn013661, Achn013791, Achn016611, Achn016941, Achn017191, Achn021041,
Achn022761, Achn023021, Achn024471, Achn024861, Achn025001, Achn025481, Achn025581, Achn026151, Achn026901, Achn026911, Achn026921, Achn027121, Achn027201, Achn028811, Achn031171, Achn031681, Achn031931, Achn033391, Achn034621, Achn035071, Achn035361, Achn035381, Achn037251, Achn038151, Achn038431,
Achn039801, Achn040661, Achn041911, Achn042531, Achn042901, Achn043151, Achn043181, Achn043251, Achn044001, Achn045211, Achn045991, Achn046041, Achn046511, Achn049231, Achn049591, Achn049681, Achn049721, Achn049811, Achn049841, Achn050051, Achn050381, Achn050801, Achn050881, Achn050971, Achn051711,
Achn052881, Achn053531, Achn054591, Achn057431, Achn058641, Achn059961, Achn062711, Achn064241, Achn064451, Achn065131, Achn065151, Achn065861, Achn066071, Achn066111, Achn067121, Achn067241, Achn067351, Achn068121, Achn069131, Achn069511, Achn070771, Achn071341, Achn071561, Achn071851, Achn071921,
Achn072491, Achn072971, Achn074531, Achn075051, Achn075301, Achn077211, Achn077681, Achn077851, Achn077881, Achn078241, Achn078251, Achn078991, Achn079591, Achn080701, Achn081081, Achn086241, Achn086561, Achn087371, Achn087611, Achn088141, Achn088361, Achn091711, Achn092301, Achn093361, Achn093411,
Achn093511, Achn093851, Achn094821, Achn095501, Achn096041, Achn097131, Achn098121, Achn098301, Achn099531, Achn100171, Achn100931, Achn102491, Achn103201, Achn104041, Achn107941, Achn108051, Achn108071, Achn109301, Achn109381, Achn109471, Achn110431, Achn111131, Achn113211, Achn115261, Achn115941,
Achn116811, Achn117591, Achn117671, Achn117841, Achn119081, Achn120451, Achn123561, Achn124491, Achn124531, Achn125551, Achn126221, Achn126351, Achn127111, Achn132081, Achn132121, Achn133851, Achn135681, Achn136131, Achn137941, Achn138061, Achn138321, Achn138861, Achn140281, Achn140591, Achn142651,
Achn144641, Achn144831, Achn145071, Achn145371, Achn146941, Achn148781, Achn149231, Achn151281, Achn151821, Achn152961, Achn153111, Achn153791, Achn153961, Achn154541, Achn155441, Achn155611, Achn159901, Achn160051, Achn160471, Achn160651, Achn161591, Achn161871, Achn162411, Achn162781, Achn163211,
Achn164281, Achn164861, Achn166811, Achn167861, Achn170271, Achn171081, Achn171691, Achn173101, Achn174011, Achn174381, Achn176151, Achn177191, Achn177531, Achn177611, Achn178021, Achn180411, Achn180841, Achn181081, Achn181301, Achn181341, Achn181461, Achn183631, Achn185101, Achn186241, Achn186271,
Achn187391, Achn187761, Achn187961, Achn189471, Achn189581, Achn189631, Achn190031, Achn191781, Achn193721, Achn196411, Achn197751, Achn198411, Achn198481, Achn198491, Achn199481, Achn199661, Achn201411, Achn201461, Achn202201, Achn203091, Achn205721, Achn206141, Achn206311, Achn207011, Achn207181,
Achn207691, Achn211411, Achn211901, Achn211911, Achn213761, Achn216211, Achn216461, Achn217191, Achn217751, Achn218191, Achn218691, Achn220141, Achn221331, Achn222411, Achn222791, Achn226191, Achn226981, Achn226991, Achn228411, Achn228451, Achn228801, Achn231161, Achn231321, Achn231361, Achn231741,
Achn232951, Achn233501, Achn234051, Achn234711, Achn235001, Achn235301, Achn239411, Achn240051, Achn241111, Achn241401, Achn241991, Achn242971, Achn243141, Achn243441, Achn243551, Achn243831, Achn245631, Achn245821, Achn245981, Achn246791, Achn247331, Achn247881, Achn248341, Achn249931, Achn250461,
Achn250931, Achn251841, Achn252061, Achn254181, Achn254661, Achn256201, Achn257921, Achn258741, Achn259441, Achn260351, Achn260551, Achn261231, Achn261251, Achn262541, Achn264711, Achn264741, Achn265011, Achn265581, Achn266101, Achn266481, Achn266691, Achn267281, Achn267701, Achn270491, Achn270701,
Achn271471, Achn271601, Achn274561, Achn274991, Achn275141, Achn275721, Achn276981, Achn277271, Achn277291, Achn278081, Achn278441, Achn278651, Achn280021, Achn281271, Achn281391, Achn283011, Achn284031, Achn284131, Achn285011, Achn285361, Achn286141, Achn287871, Achn288821, Achn290421, Achn291091,
Achn291611, Achn292751, Achn293181, Achn293401, Achn295581, Achn295941, Achn295961, Achn297141, Achn299311, Achn299891, Achn301921, Achn302011, Achn302041, Achn302381, Achn304011, Achn304921, Achn305041, Achn306881, Achn307931, Achn307961, Achn309591, Achn309951, Achn310131, Achn310541, Achn311001,
Achn311491, Achn312721, Achn312801, Achn313551, Achn313721, Achn314361, Achn314941, Achn315371, Achn316011, Achn316121, Achn317651, Achn318411, Achn322191, Achn322931, Achn323351, Achn323851, Achn324291, Achn326731, Achn328281, Achn330121, Achn330601, Achn330771, Achn330871, Achn330891, Achn331181,
Achn331551, Achn332061, Achn332571, Achn332841, Achn333831, Achn334501, Achn334961, Achn335471, Achn335791, Achn338031, Achn338751, Achn339231, Achn341931, Achn341971, Achn342711, Achn343081, Achn344261, Achn346061, Achn348901, Achn350261, Achn350511, Achn352361, Achn352421, Achn352701, Achn353111,
Achn353521, Achn354121, Achn354171, Achn355171, Achn356211, Achn357801, Achn359661, Achn359851, Achn359881, Achn360151, Achn360321, Achn362001, Achn362671, Achn362721, Achn363291, Achn366691, Achn369841, Achn370221, Achn371931, Achn372481, Achn373961, Achn375631, Achn376321, Achn376591, Achn377831,
Achn380201, Achn380251, Achn380421, Achn382471, Achn383061, Achn383631, Achn383791, Achn384831, Achn385691, Achn386701, Achn387151, Achn387251, Achn389071, Achn390781
